A6KD51
Organism: Rattus norvegicus (translated from human by orthology)
Modification: phosphorylation
Evidence: text mining, prediction, high-throughput screens or automatic expansion of pathway diagrams; not curated as such by hand; the effect may be indirect

Proteins and sites reported downstream:
Pgrmc1: Ser181 [REACH; PMID 29069804]